A KEGG organism pathway
Organism: Macadamia integrifolia (macadamia nut) (Eukaryotes > Plants > Eudicots > Protea family)
The steps and any description are KEGG's general ones. This genome's genes are matched to them by orthology.

Reaction sequence 1
Step 1: L-Tyrosine <=> 3-(4-Hydroxyphenyl)pyruvate. L-Tyrosine + 2-Oxoglutarate <=> 3-(4-Hydroxyphenyl)pyruvate + L-Glutamate (R00734, EC 2.6.1.1, 2.6.1.5, 2.6.1.9). Catalysed by aspartate aminotransferase, chloroplastic: 122057079; tyrosine aminotransferase: 122080293, 122083545, 122084327; histidinol-phosphate aminotransferase: 122074954; aspartate aminotransferase, cytoplasmic: 122061623; aspartate aminotransferase, mitochondrial: 122063455, 122066993; bifunctional aspartate aminotransferase and glutamate/aspartate-prephenate aminotransferase: 122071457, 122072807.
Step 2: 3-(4-Hydroxyphenyl)pyruvate => Homogentisate. 3-(4-Hydroxyphenyl)pyruvate + Oxygen <=> Homogentisate + CO2 (R02521, EC 1.13.11.27). Catalysed by 4-hydroxyphenylpyruvate dioxygenase: 122094396.
Step 3: Homogentisate => 4-Maleylacetoacetate. Homogentisate + Oxygen <=> 4-Maleylacetoacetate (R02519, EC 1.13.11.5). Catalysed by homogentisate 1,2-dioxygenase: 122085515.
Step 4: 4-Maleylacetoacetate <=> 4-Fumarylacetoacetate (R03181, EC 5.2.1.2). Catalysed by maleylacetoacetate isomerase: 122066236, 122085744.
Step 5: 4-Fumarylacetoacetate => Acetoacetate + Fumarate. Acetoacetate + Fumarate <=> 4-Fumarylacetoacetate + H2O (R01364, EC 3.7.1.2). Catalysed by fumarylacetoacetase: 122061911.

Further reactions
* 3,4-Dihydroxy-L-phenylalanine => Dopamine. 3,4-Dihydroxy-L-phenylalanine <=> Dopamine + CO2 (R02080, EC 4.1.1.28). Catalysed by aromatic-L-amino-acid/L-tryptophan decarboxylase: 122060463, 122064110, 122067500, 122089879.
* L-Tyrosine => 3,4-Dihydroxy-L-phenylalanine. Oxygen + 2 L-Tyrosine <=> 2 3,4-Dihydroxy-L-phenylalanine (R00031, EC 1.10.3.1). Catalysed by polyphenol oxidase: 122093930.
* 3,4-Dihydroxy-L-phenylalanine => Dopaquinone. Oxygen + 2 3,4-Dihydroxy-L-phenylalanine <=> 2 Dopaquinone + 2 H2O (R00045, EC 1.10.3.1). Catalysed by polyphenol oxidase: 122093930.
* 3-(3,4-Dihydroxyphenyl)pyruvate => (R)-3-(3,4-Dihydroxyphenyl)lactate. (R)-3-(3,4-Dihydroxyphenyl)lactate + NAD+ <=> 3-(3,4-Dihydroxyphenyl)pyruvate + NADH + H+ (R03373, EC 1.1.1.237). Catalysed by hydroxyphenylpyruvate reductase: 122066597, 122066860, 122082675, 122082676.
* 3-(3,4-Dihydroxyphenyl)pyruvate => (R)-3-(3,4-Dihydroxyphenyl)lactate. (R)-3-(3,4-Dihydroxyphenyl)lactate + NADP+ <=> 3-(3,4-Dihydroxyphenyl)pyruvate + NADPH + H+ (R12252, EC 1.1.1.237). Catalysed by hydroxyphenylpyruvate reductase: 122066597, 122066860, 122082675, 122082676.
* L-Tyrosine => Tyramine. L-Tyrosine <=> Tyramine + CO2 (R00736, EC 4.1.1.28). Catalysed by aromatic-L-amino-acid/L-tryptophan decarboxylase: 122060463, 122064110, 122067500, 122089879.
* Tyramine => 4-Hydroxyphenylacetaldehyde. Tyramine + H2O + Oxygen <=> 4-Hydroxyphenylacetaldehyde + Ammonia + Hydrogen peroxide (R02382, EC 1.4.3.21). Catalysed by primary-amine oxidase: 122066374, 122066376, 122071247, 122079669, 122089590.
* 3-Fumarylpyruvate => Pyruvate + Fumarate. 3-Fumarylpyruvate + H2O <=> Fumarate + Pyruvate (R01085, EC 3.7.1.5). Catalysed by acylpyruvate hydrolase: 122057241.
* L-Tyrosine => Dopaquinone. 3,4-Dihydroxy-L-phenylalanine + L-Tyrosine + Oxygen <=> Dopaquinone + 3,4-Dihydroxy-L-phenylalanine + H2O (R02078, EC 1.10.3.1). Catalysed by polyphenol oxidase: 122093930.
* 3-(4-Hydroxyphenyl)pyruvate <=> 2-Hydroxy-3-(4-hydroxyphenyl)propenoate (R03342, EC 5.3.2.1). Catalysed by phenylpyruvate tautomerase: 122089183.
* Dopamine => 3,4-Dihydroxyphenylacetaldehyde. Dopamine + H2O + Oxygen <=> 3,4-Dihydroxyphenylacetaldehyde + Ammonia + Hydrogen peroxide (R04300, EC 1.4.3.21). Catalysed by primary-amine oxidase: 122066374, 122066376, 122071247, 122079669, 122089590.
* (R)-3-(4-Hydroxyphenyl)lactate <=> 3-(4-Hydroxyphenyl)pyruvate. (R)-3-(4-Hydroxyphenyl)lactate + NAD+ <=> 3-(4-Hydroxyphenyl)pyruvate + NADH + H+ (R03337, EC 1.1.1.237). Catalysed by hydroxyphenylpyruvate reductase: 122066597, 122066860, 122082675, 122082676.
* (R)-3-(4-Hydroxyphenyl)lactate <=> 3-(4-Hydroxyphenyl)pyruvate. (R)-3-(4-Hydroxyphenyl)lactate + NADP+ <=> 3-(4-Hydroxyphenyl)pyruvate + NADPH + H+ (R03339, EC 1.1.1.237). Catalysed by hydroxyphenylpyruvate reductase: 122066597, 122066860, 122082675, 122082676.
* 3,4-Dihydroxyphenylethyleneglycol <=> 3,4-Dihydroxymandelaldehyde. 3,4-Dihydroxyphenylethyleneglycol + NAD+ <=> 3,4-Dihydroxymandelaldehyde + NADH + H+ (R04880, EC 1.1.1.1). Catalysed by S-(hydroxymethyl)glutathione dehydrogenase / alcohol dehydrogenase: 122057663, 122070139, 122081262, 122083106, 122083568, 122084601, 122085401, 122085878; alcohol dehydrogenase class-P: 122061456, 122065183, 122065188, 122065190, 122065191, 122085959, 122086002, 122086015, 122086027, 122088950, 122088951, 122089443, 122094279.

This pathway is Tyrosine metabolism - Macadamia integrifolia (macadamia nut).
KEGG pathway ming00350
Class: Metabolism > Amino acid metabolism

Modules complete in this genome
* Tyrosine degradation, tyrosine => homogentisate (M00044)
